Fatty acid degradation in Acinetobacter sp. (strain ADP1)
Subsystem of Path2Models BMID000000140771, a genome-scale metabolic model of Acinetobacter sp. (strain ADP1). It holds 38 reactions and 48 genes.
The model assigns no subsystems; reactions are grouped by the KEGG pathway of their KEGG reaction, so a group may be only a fragment of its pathway. Arrows are two-way because the pipeline did not curate directions.

- H(+) + palmitoyl-CoA + FAD <=> H(+) + FADH2 + (E)-hexadec-2-enoyl-CoA in the intracellular. Palmitoyl-CoA:oxygen 2-oxidoreductase (EC 1.3.3.6, 1.3.8.7, 1.3.8.8, 1.3.8.9, 1.3.99.-, 1.3.99.13, 1.3.99.3), encoded by ACIAD_RS10420 [ACIAD2277] or ACIAD_RS07180 [ACIAD1566] or ACIAD_RS07945 [ACIAD1723] or ACIAD_RS10200 [ACIAD2226] or ACIAD_RS14455 [ACIAD3191]. KEGG R01279.
- H2O + (E)-hexadec-2-enoyl-CoA <=> (S)-3-hydroxypalmitoyl-CoA in the intracellular. (S)-3-Hydroxyhexadecanoyl-CoA hydro-lyase (EC 4.2.1.17, 4.2.1.74), encoded by fadB [ACIAD0335] or ACIAD_RS07380 [ACIAD1608] or ACIAD_RS13500 [ACIAD2989]. KEGG R04738.
- H(+) + NADH(2-) + 3-oxopalmitoyl-CoA(4-) <=> NAD(+) + (S)-3-hydroxypalmitoyl-CoA in the intracellular. (S)-3-Hydroxyhexadecanoyl-CoA:NAD+ oxidoreductase (EC 1.1.1.211, 1.1.1.35), encoded by fadB [ACIAD0335] or ACIAD_RS13500 [ACIAD2989]. KEGG R04737.
- H(+) + NADH(2-) + acetoacetyl-CoA(4-) <=> (S)-3-hydroxybutanoyl-CoA(4-) + NAD(+) in the intracellular. (S)-3-Hydroxybutanoyl-CoA:NAD+ oxidoreductase (EC 1.1.1.157, 1.1.1.211, 1.1.1.35), encoded by fadB [ACIAD0335] or ACIAD_RS13500 [ACIAD2989] or ACIAD_RS07785 [ACIAD1690]. KEGG R01975.
- H2O + crotonoyl-CoA(4-) <=> (S)-3-hydroxybutanoyl-CoA(4-) in the intracellular. (S)-3-Hydroxybutanoyl-CoA hydro-lyase (EC 4.2.1.-, 4.2.1.116, 4.2.1.17, 4.2.1.55), encoded by fadB [ACIAD0335] or ACIAD_RS07380 [ACIAD1608] or ACIAD_RS13500 [ACIAD2989] or MetaCyc_GJVV_1483_MONOMER or MetaCyc_GJVV_2427_MONOMER. KEGG R03026.
- (R)-3-hydroxybutanoyl-CoA(4-) <=> (S)-3-hydroxybutanoyl-CoA(4-) in the intracellular. (S)-3-Hydroxybutanoyl-CoA 3-epimerase (EC 5.1.2.3), encoded by fadB [ACIAD0335] or ACIAD_RS13500 [ACIAD2989] or MetaCyc_GJVV_2770_MONOMER. KEGG R03276.
- H(+) + NADH(2-) + 3-oxohexanoyl-CoA <=> (S)-3-hydroxyhexanoyl-CoA + NAD(+) in the intracellular. (S)-hydroxyhexanoyl-CoA:NAD+ oxidoreductase (EC 1.1.1.211, 1.1.1.35), encoded by fadB [ACIAD0335] or ACIAD_RS13500 [ACIAD2989]. KEGG R04748.
- H2O + trans-hex-2-enoyl-CoA <=> (S)-3-hydroxyhexanoyl-CoA in the intracellular. (S)-Hydroxyhexanoyl-CoA hydro-lyase (EC 4.2.1.-, 4.2.1.17, 4.2.1.74), encoded by fadB [ACIAD0335] or ACIAD_RS07380 [ACIAD1608] or ACIAD_RS13500 [ACIAD2989]. KEGG R04749.
- H(+) + NADH(2-) + 3-oxooctanoyl-CoA <=> (S)-3-hydroxyoctanoyl-CoA + NAD(+) in the intracellular. (S)-hydroxyoctanoyl-CoA:NAD+ oxidoreductase (EC 1.1.1.211, 1.1.1.35), encoded by fadB [ACIAD0335] or ACIAD_RS13500 [ACIAD2989]. KEGG R04745.
- H2O + trans-oct-2-enoyl-CoA <=> (S)-3-hydroxyoctanoyl-CoA in the intracellular. (S)-Hydroxyoctanoyl-CoA hydro-lyase (EC 4.2.1.17, 4.2.1.74), encoded by fadB [ACIAD0335] or ACIAD_RS07380 [ACIAD1608] or ACIAD_RS13500 [ACIAD2989]. KEGG R04746.
- H(+) + NADH(2-) + 3-oxodecanoyl-CoA <=> (S)-3-hydroxydecanoyl-CoA + NAD(+) in the intracellular. (S)-hydroxydecanoyl-CoA:NAD+ oxidoreductase (EC 1.1.1.211, 1.1.1.35), encoded by fadB [ACIAD0335] or ACIAD_RS13500 [ACIAD2989]. KEGG R04743.
- H2O + trans-dec-2-enoyl-CoA <=> (S)-3-hydroxydecanoyl-CoA in the intracellular. (S)-Hydroxydecanoyl-CoA hydro-lyase (EC 4.2.1.17, 4.2.1.74), encoded by fadB [ACIAD0335] or ACIAD_RS07380 [ACIAD1608] or ACIAD_RS13500 [ACIAD2989]. KEGG R04744.
- H(+) + 2 a reduced rubredoxin + NAD(+) <=> NADH(2-) + 2 an oxidized rubredoxin in the intracellular. rubredoxin:NAD+ oxidoreductase (EC 1.18.1.1, 1.18.1.3, 1.18.1.4), encoded by rubB [ACIAD1065] or ACIAD_RS04565 [ACIAD0991] or ACIAD_RS07245 [ACIAD1580] or MetaCyc_GJVV_1005_MONOMER. KEGG R02000.
- A + dioxygen + a reduced rubredoxin <=> H2O + an oxidized rubredoxin + a primary alcohol in the intracellular. Alkane,reduced-rubredoxin:oxygen 1-oxidoreductase (EC 1.14.15.3), encoded by ACIAD_RS06515 [ACIAD1411]. KEGG R02281.
- H2O + an oxidized rubredoxin + omega-hydroxy fatty acid <=> dioxygen + a reduced rubredoxin + fatty acid anion in the intracellular. Fatty acid,reduced rubredoxin:oxygen oxidoreductase (omega-hydroxylating) (EC 1.14.15.3), encoded by ACIAD_RS06515 [ACIAD1411]. KEGG R01347.
- H2O + aldehyde + NAD(+) <=> 2 H(+) + NADH(2-) + fatty acid anion in the intracellular. Aldehyde:NAD+ oxidoreductase (EC 1.2.1.3, 1.2.1.5), encoded by ACIAD_RS07230 [ACIAD1577] or exaC [ACIAD2018] or tgnC [ACIAD2542] or MetaCyc_GJVV_941_MONOMER or MetaCyc_GJVV_1492_MONOMER or MetaCyc_GJVV_3365_MONOMER or MetaCyc_GJVV_127_MONOMER or MetaCyc_GJVV_1912_MONOMER or MetaCyc_GJVV_2366_MONOMER. KEGG R00538, R00631.
- H2O + an oxidized flavoprotein + omega-hydroxy fatty acid <=> a reduced flavoprotein + dioxygen + fatty acid anion in the intracellular. Fatty acid,reduced-flavoprotein:oxygen oxidoreductase (omega-hydroxylating) (EC 1.14.15.3), encoded by ACIAD_RS06515 [ACIAD1411]. KEGG R01348.
- H(+) + NADH(2-) + 3-oxolauroyl-CoA <=> (S)-3-hydroxylauroyl-CoA + NAD(+) in the intracellular. (S)-3-hydroxydodecanoyl-CoA:NAD+ oxidoreductase (EC 1.1.1.211, 1.1.1.35), encoded by fadB [ACIAD0335] or ACIAD_RS13500 [ACIAD2989]. KEGG R04741.
- H2O + trans-dodec-2-enoyl-CoA(4-) <=> (S)-3-hydroxylauroyl-CoA in the intracellular. (S)-3-Hydroxydodecanoyl-CoA hydro-lyase (EC 4.2.1.17, 4.2.1.74), encoded by fadB [ACIAD0335] or ACIAD_RS07380 [ACIAD1608] or ACIAD_RS13500 [ACIAD2989]. KEGG R04170.
- H(+) + NADH(2-) + aldehyde <=> NAD(+) + a primary alcohol in the intracellular. primary_alcohol:NAD+ oxidoreductase (EC 1.1.1.1, 1.1.1.71), encoded by ACIAD_RS08650 [ACIAD1879] or ACIAD_RS08970 [ACIAD1950] or mdh [ACIAD2015] or ACIAD_RS13220 [ACIAD2929] or adhP [ACIAD3339] or MetaCyc_GJVV_3340_MONOMER or MetaCyc_GJVV_1847_MONOMER or MetaCyc_GJVV_1909_MONOMER or MetaCyc_GJVV_2715_MONOMER or MetaCyc_GJVV_3094_MONOMER. KEGG R00623, R07326.
- H(+) + NADH(2-) + 3-oxotetradecanoyl-CoA <=> (S)-3-hydroxytetradecanoyl-CoA + NAD(+) in the intracellular. (S)-3-Hydroxytetradecanoyl-CoA:NAD+ oxidoreductase (EC 1.1.1.211, 1.1.1.35), encoded by fadB [ACIAD0335] or ACIAD_RS13500 [ACIAD2989]. KEGG R04739.
- H2O + trans-tetradec-2-enoyl-CoA <=> (S)-3-hydroxytetradecanoyl-CoA in the intracellular. (S)-3-Hydroxytetradecanoyl-CoA hydro-lyase (EC 4.2.1.17, 4.2.1.74), encoded by fadB [ACIAD0335] or ACIAD_RS07380 [ACIAD1608] or ACIAD_RS13500 [ACIAD2989]. KEGG R04740.
- H(+) + FADH2 + trans-dec-2-enoyl-CoA <=> H(+) + decanoyl-CoA + FAD in the intracellular. Decanoyl-CoA:(acceptor) 2,3-oxidoreductase (EC 1.3.3.6, 1.3.8.7, 1.3.8.8, 1.3.99.-, 1.3.99.13, 1.3.99.3), encoded by ACIAD_RS10420 [ACIAD2277] or ACIAD_RS07180 [ACIAD1566] or ACIAD_RS07945 [ACIAD1723] or ACIAD_RS10200 [ACIAD2226] or ACIAD_RS14455 [ACIAD3191]. KEGG R04754.
- CoA + 3-oxolauroyl-CoA <=> acetyl-CoA(4-) + decanoyl-CoA in the intracellular. Decanoyl-CoA:acetyl-CoA C-acyltransferase (EC 2.3.1.155, 2.3.1.16, 2.3.1.9), encoded by fadA [ACIAD0334] or pcaF [ACIAD1706]. KEGG R04742.
- CoA + 3-oxohexanoyl-CoA <=> acetyl-CoA(4-) + butanoyl-CoA in the intracellular. butanoyl-CoA:acetyl-CoA C-butanoyltransferase (EC 2.3.1.155, 2.3.1.16, 2.3.1.9), encoded by ACIAD_RS03195 [ACIAD0694] or ACIAD_RS07195 [ACIAD1569] or ACIAD_RS07400 [ACIAD1612] or ACIAD_RS07780 [ACIAD1689] or ACIAD_RS09100 [ACIAD1977] or ACIAD_RS11425 [ACIAD2516] or ACIAD_RS13495 [ACIAD2988] or fadA [ACIAD0334] or pcaF [ACIAD1706]. KEGG R01177.
- CoA + 3-oxooctanoyl-CoA <=> acetyl-CoA(4-) + hexanoyl-CoA in the intracellular. Hexanoyl-CoA:acetyl-CoA C-acyltransferase (EC 2.3.1.155, 2.3.1.16, 2.3.1.9), encoded by fadA [ACIAD0334] or pcaF [ACIAD1706]. KEGG R04747.
- CoA + 3-oxodecanoyl-CoA <=> acetyl-CoA(4-) + octanoyl-CoA(4-) in the intracellular. Octanoyl-CoA:acetyl-CoA C-acyltransferase (EC 2.3.1.155, 2.3.1.16, 2.3.1.9), encoded by fadA [ACIAD0334] or pcaF [ACIAD1706]. KEGG R03778.
- CoA + 3-oxotetradecanoyl-CoA <=> acetyl-CoA(4-) + lauroyl-CoA(4-) in the intracellular. Lauroyl-CoA:acetyl-CoA C-acyltransferase (EC 2.3.1.155, 2.3.1.16, 2.3.1.9), encoded by fadA [ACIAD0334] or pcaF [ACIAD1706]. KEGG R03858.
- CoA + 3-oxopalmitoyl-CoA(4-) <=> acetyl-CoA(4-) + myristoyl-CoA(4-) in the intracellular. myristoyl-CoA:acetylCoA C-myristoyltransferase (EC 2.3.1.155, 2.3.1.16, 2.3.1.9), encoded by fadA [ACIAD0334] or pcaF [ACIAD1706]. KEGG R03991.
- CoA + acetoacetyl-CoA(4-) <=> 2 acetyl-CoA(4-) in the intracellular. Acetyl-CoA:acetyl-CoA C-acetyltransferase (EC 2.3.1.16, 2.3.1.9), encoded by ACIAD_RS03195 [ACIAD0694] or ACIAD_RS07195 [ACIAD1569] or ACIAD_RS07400 [ACIAD1612] or ACIAD_RS07780 [ACIAD1689] or ACIAD_RS09100 [ACIAD1977] or ACIAD_RS11425 [ACIAD2516] or ACIAD_RS13495 [ACIAD2988]. KEGG R00238.
- H(+) + myristoyl-CoA(4-) + FAD <=> H(+) + FADH2 + trans-tetradec-2-enoyl-CoA in the intracellular. Tetradecanoyl-CoA:(acceptor) 2,3-oxidoreductase (EC 1.3.3.6, 1.3.8.7, 1.3.8.8, 1.3.8.9, 1.3.99.-, 1.3.99.13, 1.3.99.3), encoded by ACIAD_RS10420 [ACIAD2277] or ACIAD_RS07180 [ACIAD1566] or ACIAD_RS07945 [ACIAD1723] or ACIAD_RS10200 [ACIAD2226] or ACIAD_RS14455 [ACIAD3191]. KEGG R03990.
- H(+) + lauroyl-CoA(4-) + FAD <=> H(+) + FADH2 + trans-dodec-2-enoyl-CoA(4-) in the intracellular. Lauroyl-CoA:(acceptor) 2,3-oxidoreductase (EC 1.3.3.6, 1.3.8.7, 1.3.8.8, 1.3.99.-, 1.3.99.13, 1.3.99.3), encoded by ACIAD_RS10420 [ACIAD2277] or ACIAD_RS07180 [ACIAD1566] or ACIAD_RS07945 [ACIAD1723] or ACIAD_RS10200 [ACIAD2226] or ACIAD_RS14455 [ACIAD3191]. KEGG R03857.
- H(+) + octanoyl-CoA(4-) + FAD <=> H(+) + FADH2 + trans-oct-2-enoyl-CoA in the intracellular. Octanoyl-CoA:oxygen 2-oxidoreductase (EC 1.3.3.6, 1.3.8.7, 1.3.8.8, 1.3.99.-, 1.3.99.13, 1.3.99.3), encoded by ACIAD_RS10420 [ACIAD2277] or ACIAD_RS07180 [ACIAD1566] or ACIAD_RS07945 [ACIAD1723] or ACIAD_RS10200 [ACIAD2226] or ACIAD_RS14455 [ACIAD3191]. KEGG R03777.
- H(+) + FADH2 + trans-hex-2-enoyl-CoA <=> H(+) + hexanoyl-CoA + FAD in the intracellular. Hexanoyl-CoA:(acceptor) 2,3-oxidoreductase (EC 1.3.3.6, 1.3.8.1, 1.3.8.7, 1.3.8.8, 1.3.99.-, 1.3.99.13, 1.3.99.2, 1.3.99.3), encoded by ACIAD_RS10420 [ACIAD2277] or ACIAD_RS07180 [ACIAD1566] or ACIAD_RS07945 [ACIAD1723] or ACIAD_RS10200 [ACIAD2226] or ACIAD_RS14455 [ACIAD3191]. KEGG R04751.
- H(+) + crotonoyl-CoA(4-) + FADH2 <=> H(+) + butanoyl-CoA + FAD in the intracellular. Butanoyl-CoA:oxygen 2-oxidoreductase (EC 1.3.3.6, 1.3.8.1, 1.3.8.7, 1.3.99.-, 1.3.99.2, 1.3.99.3), encoded by ACIAD_RS10420 [ACIAD2277] or ACIAD_RS07180 [ACIAD1566]. KEGG R01175.
- trans,cis-Lauro-2,6-dienoyl-CoA <=> cis,cis-3,6-Dodecadienoyl-CoA in the intracellular. cis,cis-3,6-Dodecadienoyl-CoA delta3-cis-delta2-trans-isomerase (EC 5.3.3.8), encoded by fadB [ACIAD0335] or ACIAD_RS13500 [ACIAD2989]. KEGG R04756.
- H(+) + CO(2) + crotonoyl-CoA(4-) + FADH2 <=> 2 H(+) + glutaryl-CoA(5-) + FAD in the intracellular. Glutaryl-CoA:(acceptor) 2,3-oxidoreductase (decarboxylating) (EC 1.3.8.6, 1.3.99.7), encoded by ACIAD_RS07620 [ACIAD1660]. KEGG R02487.
- diphosphate(3-) + AMP + palmitoyl-CoA <=> palmitate + CoA + ATP in the intracellular. Palmitate:CoA ligase (AMP-forming) (EC 6.2.1.12, 6.2.1.3), encoded by ACIAD_RS01110 [ACIAD0235] or ACIAD_RS07210 [ACIAD1572]. KEGG R01280.

Genes: ACIAD_RS10420, ACIAD_RS07180, ACIAD_RS07945, ACIAD_RS10200, ACIAD_RS14455, fadB, ACIAD_RS13500, ACIAD_RS07785, ACIAD_RS07380, MetaCyc_GJVV_1483_MONOMER, MetaCyc_GJVV_2427_MONOMER, MetaCyc_GJVV_2770_MONOMER, ACIAD_RS03195, ACIAD_RS07195, ACIAD_RS07400, ACIAD_RS07780, ACIAD_RS09100, ACIAD_RS11425, ACIAD_RS13495, fadA, pcaF, ACIAD_RS06515, rubB, ACIAD_RS04565, ACIAD_RS07245, MetaCyc_GJVV_1005_MONOMER, ACIAD_RS08650, ACIAD_RS08970, mdh, ACIAD_RS13220, adhP, MetaCyc_GJVV_3340_MONOMER, MetaCyc_GJVV_1847_MONOMER, MetaCyc_GJVV_1909_MONOMER, MetaCyc_GJVV_2715_MONOMER, MetaCyc_GJVV_3094_MONOMER, ACIAD_RS07620, ACIAD_RS07230, exaC, tgnC, MetaCyc_GJVV_941_MONOMER, MetaCyc_GJVV_1492_MONOMER, MetaCyc_GJVV_3365_MONOMER, MetaCyc_GJVV_127_MONOMER, MetaCyc_GJVV_1912_MONOMER, MetaCyc_GJVV_2366_MONOMER, ACIAD_RS01110, ACIAD_RS07210